Organism: Calamus simplicifolius
Source: MapMan bin assignment (PLAZA 5.0)

Genes assigned to this bin (7):
CALSI_Maker00044407 CALSI_Maker00033839 CALSI_Maker00041152 CALSI_Maker00035391 CALSI_Maker00006108 CALSI_Maker00013546 CALSI_Maker00005358

MapMan bin: Solute transport > carrier-mediated transport > DMT superfamily > NST-TPT group > phosphometabolite transporter (TPT/PPT/GPT/XPT)
Identifier: 24.2.1.1.1
Parent bin: Solute transport > carrier-mediated transport > DMT superfamily > NST-TPT group
